Thiamine diphosphate biosynthesis in Shewanella polaris

Class: Cofactor biosynthesis. Proteins placed by automatic annotation (unreviewed entries).

Sub-pathway: thiamine diphosphate from thiamine phosphate
Step 1 of 1: thiamine-phosphate kinase (EC 2.7.4.16). Genes: thiL (FH971_14880, A0A4Y5YH48)
  thiamine phosphate + ATP = thiamine diphosphate + ADP [RHEA:15913]

Not placed at a step:
Member: tRNA uracil 4-sulfurtransferase (EC 2.8.1.4). Genes: thiI (FH971_05910, A0A4Y5YCX6)
  [ThiI sulfur-carrier protein]-S-sulfanyl-L-cysteine + a uridine in tRNA + 2 reduced [2Fe-2S]-[ferredoxin] + ATP + H(+) = [ThiI sulfur-carrier protein]-L-cysteine + a 4-thiouridine in tRNA + 2 oxidized [2Fe-2S]-[ferredoxin] + AMP + diphosphate [RHEA:24176]
  [ThiS sulfur-carrier protein]-C-terminal Gly-Gly-AMP + S-sulfanyl-L-cysteinyl-[cysteine desulfurase] + AH2 = [ThiS sulfur-carrier protein]-C-terminal-Gly-aminoethanethioate + L-cysteinyl-[cysteine desulfurase] + A + AMP + 2 H(+) [RHEA:43340]
Member: phosphomethylpyrimidine synthase (EC 4.1.99.17). Genes: thiC (FH971_11070, A0A4Y5YFR9)
  5-amino-1-(5-phospho-beta-D-ribosyl)imidazole + S-adenosyl-L-methionine = 4-amino-2-methyl-5-(phosphooxymethyl)pyrimidine + CO + 5'-deoxyadenosine + formate + L-methionine + 3 H(+) [RHEA:24840]
Member: thiazole synthase (EC 2.8.1.10). Genes: thiG (FH971_11050, A0A4Y5YFJ4)
  [ThiS sulfur-carrier protein]-C-terminal-Gly-aminoethanethioate + 2-iminoacetate + 1-deoxy-D-xylulose 5-phosphate = [ThiS sulfur-carrier protein]-C-terminal Gly-Gly + 2-[(2R,5Z)-2-carboxy-4-methylthiazol-5(2H)-ylidene]ethyl phosphate + 2 H2O + H(+) [RHEA:26297]
Other members. Genes: FH971_11065 (A0A4Y5YFR2)
